Organism: Neotoma lepida. Proteins placed by automatic annotation (unreviewed entries).

Sub-pathway: myo-inositol from D-glucose 6-phosphate
Step 1 of 2: inositol-3-phosphate synthase (EC 5.5.1.4). Genes: A6R68_06761 (A0A1A6GEP2)
  D-glucose 6-phosphate = 1D-myo-inositol 3-phosphate [RHEA:10716]
Step 2 of 2: inositol-phosphate phosphatase (EC 3.1.3.25). Genes: A6R68_17001 (A0A1A6HE42)
  a myo-inositol phosphate + H2O = myo-inositol + phosphate [RHEA:24056]

Pathway: myo-inositol biosynthesis (polyol metabolism) in Neotoma lepida.
